One subsystem of EMBL GEMs Thermocrinis ruber DSM 23557, a genome-scale metabolic model of Thermocrinis ruber DSM 23557: 3 reactions and 5 genes.
The model file names no subsystems; reactions are grouped by the subsystem or pathway that their identifiers have in BiGG, VMH, KEGG or MetaCyc, so a group may be only a fragment of its pathway.

reaction | equation | compartment | EC | gene rule | PMID
Quinon:iron(III) oxidoreductase | 2 Fe3+ [extracellular space] + Ubiquinol [cytosol] -> 2 Fe2+ [extracellular space] + 2 H+ [extracellular space] + Ubiquinone [cytosol] | several | - | - | -
Hydrogenase (menaquinone8: 2 protons) | 2 H+ [cytosol] + H2 [cytosol] + Menaquinone 8 [cytosol] -> Menaquinol 8 [cytosol] + 2 H+ [extracellular space] | several | - | WP_025306135.1 and WP_025306136.1 and WP_025306137.1 | -
NADH dehydrogenase | 3 H+ [cytosol] + Nicotinamide adenine dinucleotide - reduced [cytosol] + Ubiquinone [cytosol] -> Nicotinamide adenine dinucleotide [cytosol] + 2 H+ [extracellular space] + Ubiquinol [cytosol] | several | - | WP_025305671.1 or WP_025305672.1 | -

Subsystem: Energy Metabolism